Lipid metabolism > glycerolipid biosynthesis > phosphatidylcholine > choline homeostasis
Triticum turgidum, MapMan bin assignment (PLAZA 5.0)

Identifier: 5.2.5.5
Parent bin: Lipid metabolism > glycerolipid biosynthesis > phosphatidylcholine
Child terms with annotated genes: Lipid metabolism > glycerolipid biosynthesis > phosphatidylcholine > choline homeostasis > phosphocholine phosphatase (7); Lipid metabolism > glycerolipid biosynthesis > phosphatidylcholine > choline homeostasis > choline kinase (6)

Lipid metabolism > glycerolipid biosynthesis > phosphatidylcholine > choline homeostasis > phosphocholine phosphatase (7):
TRITD3Av1G140140, TRITD3Av1G186890, TRITD3Bv1G169760, TRITD3Bv1G169780, TRITD7Av1G037060, TRITD7Av1G250820, TRITD7Bv1G198780

Lipid metabolism > glycerolipid biosynthesis > phosphatidylcholine > choline homeostasis > choline kinase (6):
TRITD3Av1G036930, TRITD1Av1G203800, TRITD3Bv1G144100, TRITD3Bv1G045960, TRITD3Av1G163300, TRITD1Bv1G199150
